A KEGG organism pathway
Organism: Amycolatopsis acidiphila (Prokaryotes > Bacteria > Actinomycetota > Amycolatopsis)
Derived from the reference map by orthology, which does not show that the pathway is active here.

Reaction sequence 1
(1) Propanoyl-CoA => (S)-Methylmalonyl-CoA. ATP + Propanoyl-CoA + HCO3- <=> ADP + Orthophosphate + (S)-Methylmalonyl-CoA (R01859, EC 6.4.1.3). Catalysed by acetyl-CoA/propionyl-CoA/long-chain acyl-CoA carboxylase, biotin carboxylase, biotin carboxyl carrier protein: LWP59_04130; propionyl-CoA/long-chain acyl-CoA carboxylase carboxyl transferase subunit: LWP59_04180; acyl-CoA carboxylase epsilon subunit: LWP59_04175.
(2) (S)-Methylmalonyl-CoA <=> (R)-Methylmalonyl-CoA. (R)-Methylmalonyl-CoA <=> (S)-Methylmalonyl-CoA (R02765, EC 5.1.99.1). Catalysed by methylmalonyl-CoA/ethylmalonyl-CoA epimerase: mce (LWP59_32220).
(3) (R)-Methylmalonyl-CoA <=> Succinyl-CoA (R00833, EC 5.4.99.2). Catalysed by methylmalonyl-CoA mutase: mutA (LWP59_04055), scpA (LWP59_04060).

Reaction sequence 2 (genes listed for only part of it)
(1) L-Leucine <=> 4-Methyl-2-oxopentanoate. L-Leucine + 2-Oxoglutarate <=> 4-Methyl-2-oxopentanoate + L-Glutamate (R01090, EC 2.6.1.42). Catalysed by branched-chain amino acid aminotransferase: LWP59_30790.
(2) 4-Methyl-2-oxopentanoate + Enzyme N6-(lipoyl)lysine => [Dihydrolipoyllysine-residue (2-methylpropanoyl)transferase] S-(3-methylbutanoyl)dihydrolipoyllysine. 4-Methyl-2-oxopentanoate + Thiamin diphosphate <=> 3-Methyl-1-hydroxybutyl-ThPP + CO2 (R07601, EC 1.2.4.4). Catalysed by 2-oxoisovalerate dehydrogenase E1 component subunit alpha: pdhA (LWP59_00450), LWP59_34995; 2-oxoisovalerate dehydrogenase E1 component subunit beta: LWP59_00445, LWP59_35000; 2-oxoisovalerate dehydrogenase E1 component: LWP59_12265, LWP59_16980. Then: 3-Methyl-1-hydroxybutyl-ThPP + Enzyme N6-(lipoyl)lysine <=> [Dihydrolipoyllysine-residue (2-methylpropanoyl)transferase] S-(3-methylbutanoyl)dihydrolipoyllysine + Thiamin diphosphate (R07602, EC 1.2.4.4). Catalysed by 2-oxoisovalerate dehydrogenase E1 component subunit alpha: pdhA, LWP59_34995; 2-oxoisovalerate dehydrogenase E1 component subunit beta: LWP59_00445, LWP59_35000; 2-oxoisovalerate dehydrogenase E1 component: LWP59_12265, LWP59_16980.
(3) [Dihydrolipoyllysine-residue (2-methylpropanoyl)transferase] S-(3-methylbutanoyl)dihydrolipoyllysine => 3-Methylbutanoyl-CoA + Enzyme N6-(dihydrolipoyl)lysine. 3-Methylbutanoyl-CoA + Enzyme N6-(dihydrolipoyl)lysine <=> CoA + [Dihydrolipoyllysine-residue (2-methylpropanoyl)transferase] S-(3-methylbutanoyl)dihydrolipoyllysine (R04097, EC 2.3.1.168). Catalysed by 2-oxoisovalerate dehydrogenase E2 component (dihydrolipoyl transacylase): LWP59_00440.
(4) Enzyme N6-(dihydrolipoyl)lysine => Enzyme N6-(lipoyl)lysine. Enzyme N6-(dihydrolipoyl)lysine + NAD+ <=> Enzyme N6-(lipoyl)lysine + NADH + H+ (R07618, EC 1.8.1.4). Catalysed by dihydrolipoyl dehydrogenase: lpdA (LWP59_30815), lpdA (LWP59_31330).
(5) From the product of step 3: 3-Methylbutanoyl-CoA => 3-Methylcrotonyl-CoA. 3-Methylbutanoyl-CoA + FAD <=> 3-Methylcrotonyl-CoA + FADH2 (R04095, EC 1.3.8.7). Catalysed by acyl-CoA dehydrogenase: LWP59_05695, LWP59_12790, LWP59_16660, LWP59_17085, LWP59_17120, LWP59_18615, LWP59_18700, LWP59_20725, LWP59_20840, LWP59_24280, LWP59_31735, LWP59_31740, LWP59_32970, LWP59_35240.
(6) 3-Methylcrotonyl-CoA => 3-Methylglutaconyl-CoA. ATP + 3-Methylcrotonyl-CoA + HCO3- <=> ADP + Orthophosphate + 3-Methylglutaconyl-CoA (R04138, EC 6.4.1.4). Catalysed by 3-methylcrotonyl-CoA carboxylase alpha subunit: LWP59_33000; 3-methylcrotonyl-CoA carboxylase beta subunit: LWP59_33005.
(7) 3-Methylglutaconyl-CoA <=> (S)-3-Hydroxy-3-methylglutaryl-CoA. Reaction R02085. No gene is listed for this step.
(8) (S)-3-Hydroxy-3-methylglutaryl-CoA => Acetoacetate. (S)-3-Hydroxy-3-methylglutaryl-CoA <=> Acetyl-CoA + Acetoacetate (R01360, EC 4.1.3.4). Catalysed by hydroxymethylglutaryl-CoA lyase: LWP59_04285, LWP59_12810, LWP59_25560, LWP59_26775.

Further reactions
* 3-Methyl-2-oxobutanoic acid + Thiamin diphosphate => 2-Methyl-1-hydroxypropyl-ThPP. 3-Methyl-2-oxobutanoic acid + Thiamin diphosphate <=> 2-Methyl-1-hydroxypropyl-ThPP + CO2 (R07599, EC 1.2.4.4). Catalysed by 2-oxoisovalerate dehydrogenase E1 component subunit alpha: pdhA, LWP59_34995; 2-oxoisovalerate dehydrogenase E1 component subunit beta: LWP59_00445, LWP59_35000; 2-oxoisovalerate dehydrogenase E1 component: LWP59_12265, LWP59_16980.
* 2-Methyl-1-hydroxypropyl-ThPP + Enzyme N6-(lipoyl)lysine <=> [Dihydrolipoyllysine-residue (2-methylpropanoyl)transferase] S-(2-methylpropanoyl)dihydrolipoyllysine + Thiamin diphosphate (R07600, EC 1.2.4.4). Catalysed by 2-oxoisovalerate dehydrogenase E1 component subunit alpha: pdhA, LWP59_34995; 2-oxoisovalerate dehydrogenase E1 component subunit beta: LWP59_00445, LWP59_35000; 2-oxoisovalerate dehydrogenase E1 component: LWP59_12265, LWP59_16980.
* (S)-3-Methyl-2-oxopentanoic acid + Thiamin diphosphate => 2-Methyl-1-hydroxybutyl-ThPP. (S)-3-Methyl-2-oxopentanoic acid + Thiamin diphosphate <=> 2-Methyl-1-hydroxybutyl-ThPP + CO2 (R07603, EC 1.2.4.4). Catalysed by 2-oxoisovalerate dehydrogenase E1 component subunit alpha: pdhA, LWP59_34995; 2-oxoisovalerate dehydrogenase E1 component subunit beta: LWP59_00445, LWP59_35000; 2-oxoisovalerate dehydrogenase E1 component: LWP59_12265, LWP59_16980.
* Enzyme N6-(lipoyl)lysine + 2-Methyl-1-hydroxybutyl-ThPP => [Dihydrolipoyllysine-residue (2-methylpropanoyl)transferase] S-(2-methylbutanoyl)dihydrolipoyllysine + Thiamin diphosphate. 2-Methyl-1-hydroxybutyl-ThPP + Enzyme N6-(lipoyl)lysine <=> [Dihydrolipoyllysine-residue (2-methylpropanoyl)transferase] S-(2-methylbutanoyl)dihydrolipoyllysine + Thiamin diphosphate (R07604, EC 1.2.4.4). Catalysed by 2-oxoisovalerate dehydrogenase E1 component subunit alpha: pdhA, LWP59_34995; 2-oxoisovalerate dehydrogenase E1 component subunit beta: LWP59_00445, LWP59_35000; 2-oxoisovalerate dehydrogenase E1 component: LWP59_12265, LWP59_16980.
* [Dihydrolipoyllysine-residue (2-methylpropanoyl)transferase] S-(2-methylbutanoyl)dihydrolipoyllysine => (S)-2-Methylbutanoyl-CoA + Enzyme N6-(dihydrolipoyl)lysine. (S)-2-Methylbutanoyl-CoA + Enzyme N6-(dihydrolipoyl)lysine <=> CoA + [Dihydrolipoyllysine-residue (2-methylpropanoyl)transferase] S-(2-methylbutanoyl)dihydrolipoyllysine (R03174, EC 2.3.1.168). Catalysed by 2-oxoisovalerate dehydrogenase E2 component (dihydrolipoyl transacylase): LWP59_00440.
* (S)-2-Methylbutanoyl-CoA => 2-Methylbut-2-enoyl-CoA. (S)-2-Methylbutanoyl-CoA + Acceptor <=> 2-Methylbut-2-enoyl-CoA + Reduced acceptor (R03172, EC 1.3.8.1, 1.3.8.5, 1.3.8.7). Catalysed by butyryl-CoA dehydrogenase: LWP59_24145; acyl-CoA dehydrogenase: LWP59_05695, LWP59_12790, LWP59_16660, LWP59_17085, LWP59_17120, LWP59_18615, LWP59_18700, LWP59_20725, LWP59_20840, LWP59_24280, LWP59_31735, LWP59_31740, LWP59_32970, LWP59_35240; short-chain 2-methylacyl-CoA dehydrogenase: LWP59_32995.
* 2-Methylbut-2-enoyl-CoA => (2S,3S)-3-Hydroxy-2-methylbutanoyl-CoA. (2S,3S)-3-Hydroxy-2-methylbutanoyl-CoA <=> 2-Methylbut-2-enoyl-CoA + H2O (R04204, EC 4.2.1.17). Catalysed by enoyl-CoA hydratase: LWP59_02410, LWP59_23780, LWP59_32090; 3-hydroxyacyl-CoA dehydrogenase / enoyl-CoA hydratase / 3-hydroxybutyryl-CoA epimerase: LWP59_05915, LWP59_32950.
* (2S,3S)-3-Hydroxy-2-methylbutanoyl-CoA <=> 2-Methylacetoacetyl-CoA. (2S,3S)-3-Hydroxy-2-methylbutanoyl-CoA + NAD+ <=> 2-Methylacetoacetyl-CoA + NADH + H+ (R04203, EC 1.1.1.35). Catalysed by 3-hydroxyacyl-CoA dehydrogenase / enoyl-CoA hydratase / 3-hydroxybutyryl-CoA epimerase: LWP59_05915, LWP59_32950.
* 2-Methylacetoacetyl-CoA => Propanoyl-CoA + Acetyl-CoA. Propanoyl-CoA + Acetyl-CoA <=> CoA + 2-Methylacetoacetyl-CoA (R00927, EC 2.3.1.16). Catalysed by acetyl-CoA acyltransferase: LWP59_12800, LWP59_18560, LWP59_18640, LWP59_24160, LWP59_24410, LWP59_26045, LWP59_28660, LWP59_29055, LWP59_29140.
* Acetyl-CoA <=> Acetoacetyl-CoA. 2 Acetyl-CoA <=> CoA + Acetoacetyl-CoA (R00238, EC 2.3.1.16, 2.3.1.9). Catalysed by acetyl-CoA C-acetyltransferase: LWP59_29055, LWP59_29140, LWP59_05920, LWP59_13860, LWP59_16355, LWP59_16575, LWP59_17385, LWP59_24140, LWP59_27365, LWP59_29045, LWP59_31295, LWP59_32215, LWP59_32955, LWP59_33695, LWP59_39815; acetyl-CoA acyltransferase: LWP59_12800, LWP59_18560, LWP59_18640, LWP59_24160, LWP59_24410, LWP59_26045, LWP59_28660, LWP59_29055, LWP59_29140.
* [Dihydrolipoyllysine-residue (2-methylpropanoyl)transferase] S-(2-methylpropanoyl)dihydrolipoyllysine => 2-Methylpropanoyl-CoA + Enzyme N6-(dihydrolipoyl)lysine. 2-Methylpropanoyl-CoA + Enzyme N6-(dihydrolipoyl)lysine <=> CoA + [Dihydrolipoyllysine-residue (2-methylpropanoyl)transferase] S-(2-methylpropanoyl)dihydrolipoyllysine (R02662, EC 2.3.1.168). Catalysed by 2-oxoisovalerate dehydrogenase E2 component (dihydrolipoyl transacylase): LWP59_00440.
* 2-Methylpropanoyl-CoA => 2-Methylprop-2-enoyl-CoA. 2-Methylpropanoyl-CoA + Acceptor <=> 2-Methylprop-2-enoyl-CoA + Reduced acceptor (R02661, EC 1.3.8.1, 1.3.8.5, 1.3.8.7). Catalysed by butyryl-CoA dehydrogenase: LWP59_24145; acyl-CoA dehydrogenase: LWP59_05695, LWP59_12790, LWP59_16660, LWP59_17085, LWP59_17120, LWP59_18615, LWP59_18700, LWP59_20725, LWP59_20840, LWP59_24280, LWP59_31735, LWP59_31740, LWP59_32970, LWP59_35240; short-chain 2-methylacyl-CoA dehydrogenase: LWP59_32995.
* 2-Methylprop-2-enoyl-CoA => (S)-3-Hydroxyisobutyryl-CoA. 2-Methylprop-2-enoyl-CoA + H2O <=> (S)-3-Hydroxyisobutyryl-CoA (R04224, EC 4.2.1.17). Catalysed by enoyl-CoA hydratase: LWP59_02410, LWP59_23780, LWP59_32090; 3-hydroxyacyl-CoA dehydrogenase / enoyl-CoA hydratase / 3-hydroxybutyryl-CoA epimerase: LWP59_05915, LWP59_32950.
* (S)-3-Hydroxyisobutyrate <=> (S)-Methylmalonate semialdehyde. (S)-3-Hydroxyisobutyrate + NAD+ <=> (S)-Methylmalonate semialdehyde + NADH + H+ (R05066, EC 1.1.1.31). Catalysed by 3-hydroxyisobutyrate dehydrogenase: LWP59_21510, LWP59_25260, LWP59_27785.
* (S)-Methylmalonate semialdehyde => Methylmalonate. (S)-Methylmalonate semialdehyde + NAD+ + H2O <=> Methylmalonate + NADH + H+ (R03869, EC 1.2.1.3). Catalysed by aldehyde dehydrogenase (NAD+): LWP59_03970, LWP59_05860, LWP59_13095, LWP59_13525, LWP59_16635, LWP59_17330, LWP59_19670, LWP59_24075, LWP59_25425, LWP59_25775, LWP59_29845, LWP59_38530.
* Methylmalonate => (R)-Methylmalonyl-CoA. Methylmalonate + CoA + ATP <=> (R)-Methylmalonyl-CoA + AMP + Diphosphate (R03383, EC 6.2.1.-). Catalysed by malonyl-CoA/methylmalonyl-CoA synthetase: LWP59_03420.
* 3-Methylcrotonyl-CoA <=> 3-Hydroxyisovaleryl-CoA. 3-Hydroxyisovaleryl-CoA <=> 3-Methylcrotonyl-CoA + H2O (R04137, EC 4.2.1.17). Catalysed by enoyl-CoA hydratase: LWP59_02410, LWP59_23780, LWP59_32090; 3-hydroxyacyl-CoA dehydrogenase / enoyl-CoA hydratase / 3-hydroxybutyryl-CoA epimerase: LWP59_05915, LWP59_32950.
* Acetoacetate <=> Acetoacetyl-CoA. Succinyl-CoA + Acetoacetate <=> Succinate + Acetoacetyl-CoA (R00410, EC 2.8.3.5). Catalysed by 3-oxoacid CoA-transferase: LWP59_22670; 3-oxoacid CoA-transferase subunit A: LWP59_28175; 3-oxoacid CoA-transferase subunit B: LWP59_28180.
* Acetoacetate => Acetoacetyl-CoA. ATP + Acetoacetate + CoA <=> AMP + Diphosphate + Acetoacetyl-CoA (R01357, EC 6.2.1.16). Catalysed by acetoacetyl-CoA synthetase: LWP59_01180.
* L-Valine <=> 3-Methyl-2-oxobutanoic acid. L-Valine + 2-Oxoglutarate <=> 3-Methyl-2-oxobutanoic acid + L-Glutamate (R01214, EC 2.6.1.42). Catalysed by branched-chain amino acid aminotransferase: LWP59_30790.
* L-Valine <=> 3-Methyl-2-oxobutanoic acid. L-Valine + H2O + NAD+ <=> 3-Methyl-2-oxobutanoic acid + Ammonia + NADH + H+ (R01434, EC 1.4.1.23). Catalysed by valine dehydrogenase (NAD+): LWP59_31645.
* 2-Methyl-3-oxopropanoate => Propanoyl-CoA. 2-Methyl-3-oxopropanoate + CoA + NAD+ <=> Propanoyl-CoA + CO2 + NADH + H+ (R00922, EC 1.2.1.27). Catalysed by malonate-semialdehyde dehydrogenase (acetylating) / methylmalonate-semialdehyde dehydrogenase: LWP59_09500.
* L-Isoleucine <=> (S)-3-Methyl-2-oxopentanoic acid. L-Isoleucine + 2-Oxoglutarate <=> (S)-3-Methyl-2-oxopentanoic acid + L-Glutamate (R02199, EC 2.6.1.42). Catalysed by branched-chain amino acid aminotransferase: LWP59_30790.
* L-3-Aminoisobutanoate <=> (S)-Methylmalonate semialdehyde. L-3-Aminoisobutanoate + 2-Oxoglutarate <=> (S)-Methylmalonate semialdehyde + L-Glutamate (R04188, EC 2.6.1.22). Catalysed by 4-aminobutyrate aminotransferase / (S)-3-amino-2-methylpropionate transaminase / 5-aminovalerate transaminase: gabT (LWP59_07530).

This pathway is Valine, leucine and isoleucine degradation - Amycolatopsis acidiphila.
KEGG pathway aacd00280
Class: Metabolism > Amino acid metabolism

Modules complete in this genome
* Propanoyl-CoA metabolism, propanoyl-CoA => succinyl-CoA (M00741)
